# Protein modification > phosphorylation > TKL protein kinase superfamily > MLK protein kinase families > protein kinase (MLK-PP2C)

Organism: Physcomitrium patens
Source: MapMan bin assignment (MapMan store resource 542)

Genes assigned to this bin (1):
- pp3c4_23550v3.1

Identifier: 18.4.1.31.3
Parent bin: Protein modification > phosphorylation > TKL protein kinase superfamily > MLK protein kinase families
